Organism: Rickettsia australis str. Cutlack. Proteins placed by automatic annotation (unreviewed entries).

Sub-pathway: heme O from protoheme
Step 1 of 1: heme o synthase (EC 2.5.1.141). Genes: ctaB (MC5_05510, H8K7Y2)
  heme b + (2E,6E)-farnesyl diphosphate + H2O = Fe(II)-heme o + diphosphate [RHEA:28070]

Pathway: heme O biosynthesis (porphyrin-containing compound metabolism) in Rickettsia australis str. Cutlack.
